Carbohydrate-active enzymes of one genome, by CAZy family (locus or protein name [GenBank protein]).
Glycoside Hydrolases (GH) in 55 proteins; GlycosylTransferases (GT) in 46 proteins; Carbohydrate Esterases (CE) in 6 proteins; Carbohydrate-Binding Modules (CBM) in 8 proteins

GH1 (2): C9E60_05005 [QCM31759.1]; C9E60_06060 [QCM36022.1]
GH2 (2): C9E60_22725 (LacZ) [QCM34863.1]; C9E60_03985 [QCM31586.1]
GH3 (2): C9E60_09140 [QCM32509.1]; C9E60_17365 [QCM33925.1]
GH4 (3): C9E60_26820 [QCM35589.1]; C9E60_00320 [QCM30921.1]; C9E60_12665 [QCM33108.1]
GH8 (1): C9E60_01470 [QCM31130.1]
GH13 (5): C9E60_26150 (TreC) [QCM35470.1]; C9E60_01210 [QCM31085.1]; C9E60_15335 (fragment) [QCM33568.1]; C9E60_15340 (fragment) [QCM33569.1]; C9E60_11455 [QCM32892.1]
GH23 (4): C9E60_04635 [QCM31692.1]; C9E60_16315 [QCM33736.1]; C9E60_25395 [QCM35342.1]; C9E60_06900 [QCM32093.1]
GH23+CBM50+CBM50 (1): C9E60_23910 [QCM35074.1]
GH24 (11): C9E60_06500 (fragment) [QCM32025.1]; C9E60_17110 [QCM33879.1]; C9E60_11050 [QCM32822.1]; C9E60_24380 [QCM35157.1]; C9E60_18895 [QCM34187.1]; C9E60_13685 [QCM33288.1]; C9E60_20350 [QCM34445.1]; C9E60_09385 [QCM32550.1]; C9E60_10415 [QCM32731.1]; C9E60_14105 [QCM33352.1]; C9E60_15825 [QCM33657.1]
GH25 (1): C9E60_09685 [QCM32604.1]
GH31 (2): C9E60_28335 [QCM35858.1]; C9E60_00780 [QCM31004.1]
GH32 (1): C9E60_07910 [QCM32279.1]
GH37 (1): C9E60_01540 (TreF) [QCM31142.1]
GH63 (1): C9E60_03965 [QCM31582.1]
GH65 (1): C9E60_15300 [QCM33562.1]
GH73 (1): C9E60_17500 (FlgJ) [QCM33952.1]
GH77 (1): C9E60_02300 [QCM31286.1]
GH102 (1): C9E60_05560 [QCM31855.1]
GH103 (1): C9E60_06135 [QCM31961.1]
GH104 (2): C9E60_23475 [QCM34998.1]; C9E60_16670 [QCM33799.1]
GH127 (1): C9E60_01180 [QCM31079.1]
GH186 (2): C9E60_17665 (MdoG) [QCM36135.1]; C9E60_14965 (MdoD) [QCM33504.1]
GHnc (4): C9E60_00560 (EtgA) [QCM30965.1]; C9E60_01215 [QCM31086.1]; C9E60_05335 [QCM31816.1]; C9E60_17420 [QCM33936.1]
GT1 (1): C9E60_17900 [QCM34017.1]
GT2 (10): C9E60_01920 [QCM31212.1]; C9E60_00980 [QCM31042.1]; C9E60_09900 [QCM32643.1]; C9E60_09995 [QCM32662.1]; C9E60_09920 [QCM32647.1]; C9E60_10005 [QCM32664.1]; C9E60_17660 [QCM33982.1]; C9E60_08455 [QCM32382.1]; C9E60_01460 (BcsA) [QCM31128.1]; C9E60_18450 (PgaC) [QCM34106.1]
GT4 (6): C9E60_00915 [QCM31029.1]; C9E60_09945 (WcaI) [QCM32652.1]; C9E60_29210 [QCM36268.1]; C9E60_09975 (WcaL) [QCM32658.1]; C9E60_10020 [QCM32666.1]; C9E60_00940 [QCM31034.1]
GT5 (1): C9E60_02220 [QCM31271.1]
GT8 (2): C9E60_00935 [QCM31033.1]; C9E60_00925 [QCM31031.1]
GT9 (3): C9E60_00955 [QCM31037.1]; C9E60_00910 [QCM31028.1]; C9E60_00950 [QCM31036.1]
GT19 (1): C9E60_24060 [QCM35097.1]
GT20 (1): C9E60_11775 [QCM32945.1]
GT26 (1): C9E60_28785 [QCM35932.1]
GT28 (1): C9E60_24845 (MurG) [QCM35242.1]
GT30 (1): C9E60_00905 [QCM31027.1]
GT35 (2): C9E60_02295 [QCM31285.1]; C9E60_02225 [QCM31272.1]
GT44 (2): C9E60_04520 (fragment) [QCM31678.1]; C9E60_29610 (ToxB) [QCM36328.1]
GT51 (4): C9E60_03290 [QCM31463.1]; C9E60_02420 [QCM31308.1]; C9E60_07110 [QCM32135.1]; C9E60_24230 (MrcB) [QCM35129.1]
GT56 (1): C9E60_28795 [QCM35934.1]
GT83 (1): C9E60_08440 [QCM32379.1]
GT119 (2): C9E60_21215 [QCM34587.1]; C9E60_24850 [QCM35243.1]
GT120 (1): C9E60_28790 [QCM35933.1]
GT121 (1): C9E60_00945 [QCM31035.1]
GTnc (4): C9E60_21630 (NfrB) [QCM34664.1]; C9E60_09910 (WcaC) [QCM32645.1]; C9E60_20220 (NleB) [QCM34425.1]; C9E60_04535 [QCM31680.1]
CE4+GH153 (1): C9E60_18445 [QCM34105.1]
CE8 (1): C9E60_20470 [QCM34462.1]
CE9 (2): C9E60_03670 (NagA) [QCM31531.1]; C9E60_21015 [QCM34559.1]
CE11 (1): C9E60_24815 (LpxC) [QCM35236.1]
CEnc (1): C9E60_25865 [QCM36218.1]
CBM34+GH13 (1): C9E60_22415 [QCM34807.1]
CBM48+GH13 (2): C9E60_02205 [QCM31268.1]; C9E60_02210 [QCM31269.1]
CBM50 (4): C9E60_06330 [QCM31995.1]; C9E60_05195 [QCM31794.1]; C9E60_05940 [QCM31928.1]; C9E60_11975 [QCM32982.1]

Together, these records describe Escherichia coli 136.